PpGpp biosynthesis in Pilimelia terevasa

Class: Purine metabolism. Proteins placed by automatic annotation (unreviewed entries).

Sub-pathway: ppGpp from GTP
Step 1 of 2: GTP diphosphokinase (EC 2.7.6.5). Genes: relA (GCM10010124_17550, A0A8J3FIJ0)
  GTP + ATP = guanosine 3'-diphosphate 5'-triphosphate + AMP [RHEA:22088]
